Pathway: Purine metabolism - Thiopseudomonas alkaliphila
KEGG pathway pbb00230
Organism: Thiopseudomonas alkaliphila (Prokaryotes > Bacteria > other Gammaproteobacteria > Thiopseudomonas)
Derived from the reference map by orthology, which does not show that the pathway is active here.
Class: Metabolism > Nucleotide metabolism

De novo purine biosynthesis, PRPP + glutamine => IMP (module M00048, complete in this genome):
Step 1: 5-Phospho-alpha-D-ribose 1-diphosphate + L-Glutamine => 5-Phosphoribosylamine. 5-Phosphoribosylamine + Diphosphate + L-Glutamate <=> L-Glutamine + 5-Phospho-alpha-D-ribose 1-diphosphate + H2O (R01072, EC 2.4.2.14). Catalysed by amidophosphoribosyltransferase: AKN87_00015.
Step 2: 5-Phosphoribosylamine => 5'-Phosphoribosylglycinamide. ATP + 5-Phosphoribosylamine + Glycine <=> ADP + Orthophosphate + 5'-Phosphoribosylglycinamide (R04144, EC 6.3.4.13). Catalysed by phosphoribosylamine---glycine ligase: AKN87_00470.
Step 3: 5'-Phosphoribosylglycinamide => 5'-Phosphoribosyl-N-formylglycinamide. 10-Formyltetrahydrofolate + 5'-Phosphoribosylglycinamide <=> Tetrahydrofolate + 5'-Phosphoribosyl-N-formylglycinamide (R04325, EC 2.1.2.2). Catalysed by phosphoribosylglycinamide formyltransferase 1: AKN87_00885. Alternatively: Formate + ATP + 5'-Phosphoribosylglycinamide <=> ADP + Orthophosphate + 5'-Phosphoribosyl-N-formylglycinamide (R06974, EC 6.3.1.21). Catalysed by phosphoribosylglycinamide formyltransferase 2: purT (AKN87_02060).
Step 4: 5'-Phosphoribosyl-N-formylglycinamide => 2-(Formamido)-N1-(5'-phosphoribosyl)acetamidine. ATP + 5'-Phosphoribosyl-N-formylglycinamide + L-Glutamine + H2O <=> ADP + Orthophosphate + 2-(Formamido)-N1-(5'-phosphoribosyl)acetamidine + L-Glutamate (R04463, EC 6.3.5.3). Catalysed by phosphoribosylformylglycinamidine synthase: AKN87_05295.
Step 5: 2-(Formamido)-N1-(5'-phosphoribosyl)acetamidine => Aminoimidazole ribotide. ATP + 2-(Formamido)-N1-(5'-phosphoribosyl)acetamidine <=> ADP + Orthophosphate + Aminoimidazole ribotide (R04208, EC 6.3.3.1). Catalysed by phosphoribosylformylglycinamidine cyclo-ligase: AKN87_00890.
Step 6: Aminoimidazole ribotide => 5-Carboxyamino-1-(5-phospho-D-ribosyl)imidazole. ATP + Aminoimidazole ribotide + HCO3- <=> ADP + Orthophosphate + 5-Carboxyamino-1-(5-phospho-D-ribosyl)imidazole (R07404, EC 6.3.4.18). Catalysed by 5-(carboxyamino)imidazole ribonucleotide synthase: AKN87_06520.
Step 7: 5-Carboxyamino-1-(5-phospho-D-ribosyl)imidazole <=> 1-(5-Phospho-D-ribosyl)-5-amino-4-imidazolecarboxylate (R07405, EC 5.4.99.18). Catalysed by 5-(carboxyamino)imidazole ribonucleotide mutase: AKN87_06525.
Step 8: 1-(5-Phospho-D-ribosyl)-5-amino-4-imidazolecarboxylate <=> 1-(5'-Phosphoribosyl)-5-amino-4-(N-succinocarboxamide)-imidazole. ATP + 1-(5-Phospho-D-ribosyl)-5-amino-4-imidazolecarboxylate + L-Aspartate <=> ADP + Orthophosphate + 1-(5'-Phosphoribosyl)-5-amino-4-(N-succinocarboxamide)-imidazole (R04591, EC 6.3.2.6). Catalysed by phosphoribosylaminoimidazole-succinocarboxamide synthase: AKN87_04445.
Step 9: 1-(5'-Phosphoribosyl)-5-amino-4-(N-succinocarboxamide)-imidazole <=> 1-(5'-Phosphoribosyl)-5-amino-4-imidazolecarboxamide. 1-(5'-Phosphoribosyl)-5-amino-4-(N-succinocarboxamide)-imidazole <=> Fumarate + 1-(5'-Phosphoribosyl)-5-amino-4-imidazolecarboxamide (R04559, EC 4.3.2.2). Catalysed by adenylosuccinate lyase: AKN87_05245.
Step 10: 1-(5'-Phosphoribosyl)-5-amino-4-imidazolecarboxamide => 1-(5'-Phosphoribosyl)-5-formamido-4-imidazolecarboxamide. 10-Formyltetrahydrofolate + 1-(5'-Phosphoribosyl)-5-amino-4-imidazolecarboxamide <=> Tetrahydrofolate + 1-(5'-Phosphoribosyl)-5-formamido-4-imidazolecarboxamide (R04560, EC 2.1.2.3). Catalysed by phosphoribosylaminoimidazolecarboxamide formyltransferase / IMP cyclohydrolase: purH (AKN87_00475).
Step 11: 1-(5'-Phosphoribosyl)-5-formamido-4-imidazolecarboxamide <=> IMP. IMP + H2O <=> 1-(5'-Phosphoribosyl)-5-formamido-4-imidazolecarboxamide (R01127, EC 3.5.4.10). Catalysed by phosphoribosylaminoimidazolecarboxamide formyltransferase / IMP cyclohydrolase: purH.

Guanine ribonucleotide biosynthesis, IMP => GDP,GTP (module M00050, complete in this genome):
Step 1: IMP => Xanthosine 5'-phosphate. IMP + NAD+ + H2O <=> Xanthosine 5'-phosphate + NADH + H+ (R01130, EC 1.1.1.205). Catalysed by IMP dehydrogenase: AKN87_05685.
Step 2: Xanthosine 5'-phosphate => GMP. ATP + Xanthosine 5'-phosphate + Ammonia <=> AMP + Diphosphate + GMP (R01230, EC 6.3.5.2). Catalysed by GMP synthase (glutamine-hydrolysing): guaA (AKN87_05680). Alternatively: ATP + Xanthosine 5'-phosphate + L-Glutamine + H2O <=> AMP + Diphosphate + GMP + L-Glutamate (R01231, EC 6.3.5.2). Catalysed by GMP synthase (glutamine-hydrolysing): guaA.
Step 3: GMP <=> GDP. ATP + GMP <=> ADP + GDP (R00332, EC 2.7.4.8). Catalysed by guanylate kinase: AKN87_08980.
Step 4: GDP <=> GTP. ATP + GDP <=> ADP + GTP (R00330, EC 2.7.4.6). Catalysed by nucleoside-diphosphate kinase: AKN87_11740.

Adenine ribonucleotide biosynthesis, IMP => ADP,ATP (module M00049, complete in this genome):
Step 1: IMP => N6-(1,2-Dicarboxyethyl)-AMP. GTP + IMP + L-Aspartate <=> GDP + Orthophosphate + N6-(1,2-Dicarboxyethyl)-AMP (R01135, EC 6.3.4.4). Catalysed by adenylosuccinate synthase: AKN87_06210.
Step 2: N6-(1,2-Dicarboxyethyl)-AMP => AMP. N6-(1,2-Dicarboxyethyl)-AMP <=> Fumarate + AMP (R01083, EC 4.3.2.2). Catalysed by adenylosuccinate lyase: AKN87_05245.
Step 3: AMP <=> ADP. ATP + AMP <=> 2 ADP (R00127, EC 2.7.4.3). Catalysed by adenylate kinase: AKN87_00750.
Step 4: ADP <=> ATP. ATP + NDP <=> ADP + Nucleoside triphosphate (R00331, EC 2.7.4.6). Catalysed by nucleoside-diphosphate kinase: AKN87_11740.

Deoxyribonucleotide biosynthesis, ADP/GDP/CDP/UDP => dATP/dGTP/dCTP/dUTP (module M00053, complete in this genome):
Step 1: ADP => dADP. dADP + Thioredoxin disulfide + H2O <=> Thioredoxin + ADP (R02017, EC 1.17.4.1). Catalysed by ribonucleoside-diphosphate reductase alpha chain: AKN87_06135; ribonucleoside-diphosphate reductase beta chain: AKN87_06140.
Step 2: dADP <=> dATP. ATP + dADP <=> ADP + dATP (R01137, EC 2.7.4.6). Catalysed by nucleoside-diphosphate kinase: AKN87_11740.
Step 3: New starting compound: GDP => dGDP. dGDP + Thioredoxin disulfide + H2O <=> GDP + Thioredoxin (R02019, EC 1.17.4.1). Catalysed by ribonucleoside-diphosphate reductase alpha chain: AKN87_06135; ribonucleoside-diphosphate reductase beta chain: AKN87_06140.
Step 4: dGDP <=> dGTP. ATP + dGDP <=> ADP + dGTP (R01857, EC 2.7.4.6). Catalysed by nucleoside-diphosphate kinase: AKN87_11740.
Step 5: New starting compound: CDP => dCDP. dCDP + Thioredoxin disulfide + H2O <=> Thioredoxin + CDP (R02024, EC 1.17.4.1). Catalysed by ribonucleoside-diphosphate reductase alpha chain: AKN87_06135; ribonucleoside-diphosphate reductase beta chain: AKN87_06140.
Step 6: dCDP => dCTP. ATP + dCDP <=> ADP + dCTP (R02326, EC 2.7.4.6). Catalysed by nucleoside-diphosphate kinase: AKN87_11740.
Step 7: New starting compound: UDP => dUDP. dUDP + Thioredoxin disulfide + H2O <=> Thioredoxin + UDP (R02018, EC 1.17.4.1). Catalysed by ribonucleoside-diphosphate reductase alpha chain: AKN87_06135; ribonucleoside-diphosphate reductase beta chain: AKN87_06140.
Step 8: dUDP => dUTP. ATP + dUDP <=> ADP + dUTP (R02331, EC 2.7.4.6). Catalysed by nucleoside-diphosphate kinase: AKN87_11740.

Adenine ribonucleotide degradation, AMP => Urate (module M00958, partly present):
Step 1: AMP => IMP. Reaction R00181. No gene is listed for this step.
Step 2: IMP => Inosine. IMP + H2O <=> Inosine + Orthophosphate (R01126, EC 3.1.3.5, 3.1.3.-). Catalysed by 5'-nucleotidase: AKN87_02820; 5'/3'-nucleotidase: AKN87_02915; GMP/IMP 5'-nucleotidase: AKN87_09465.
Step 3: From the substrate of step 1: AMP => Adenosine. AMP + H2O <=> Adenosine + Orthophosphate (R00183, EC 3.1.3.5). Catalysed by 5'-nucleotidase: AKN87_02820; 5'/3'-nucleotidase: AKN87_02915.
Step 4: Adenosine => Inosine. Adenosine + H2O <=> Inosine + Ammonia (R01560, EC 3.5.4.4). Catalysed by adenosine deaminase: AKN87_07445; purine-nucleoside/S-methyl-5'-thioadenosine phosphorylase / adenosine deaminase: AKN87_06805.
Step 5: Inosine <=> Hypoxanthine. Inosine + Orthophosphate <=> Hypoxanthine + alpha-D-Ribose 1-phosphate (R01863, EC 2.4.2.1). Catalysed by purine-nucleoside/S-methyl-5'-thioadenosine phosphorylase / adenosine deaminase: AKN87_06805.
Step 6: Hypoxanthine => Xanthine. Reaction R01768 or R01769. No gene is listed for this step.
Step 7: Xanthine => Urate. Reaction R02103 or R02107. No gene is listed for this step.

Guanine ribonucleotide degradation, GMP => Urate (module M00959, partly present):
Step 1: GMP => Guanosine. GMP + H2O <=> Guanosine + Orthophosphate (R01227, EC 3.1.3.5, 3.1.3.-). Catalysed by 5'-nucleotidase: AKN87_02820; 5'/3'-nucleotidase: AKN87_02915; GMP/IMP 5'-nucleotidase: AKN87_09465.
Step 2: Guanosine <=> Guanine. Guanosine + Orthophosphate <=> Guanine + alpha-D-Ribose 1-phosphate (R02147, EC 2.4.2.1). Catalysed by purine-nucleoside/S-methyl-5'-thioadenosine phosphorylase / adenosine deaminase: AKN87_06805.
Step 3: Guanine => Xanthine. Reaction R01676. No gene is listed for this step.
Step 4: Xanthine => Urate. Reaction R02103 or R02107. No gene is listed for this step.

Further reactions:
  D-Ribose 5-phosphate => 5-Phospho-alpha-D-ribose 1-diphosphate. ATP + D-Ribose 5-phosphate <=> AMP + 5-Phospho-alpha-D-ribose 1-diphosphate (R01049, EC 2.7.6.1). Catalysed by ribose-phosphate pyrophosphokinase: AKN87_04185.
  1-(5'-Phosphoribosyl)-5-amino-4-imidazolecarboxamide <=> 5-Amino-4-imidazolecarboxyamide. 1-(5'-Phosphoribosyl)-5-amino-4-imidazolecarboxamide + Diphosphate <=> 5-Amino-4-imidazolecarboxyamide + 5-Phospho-alpha-D-ribose 1-diphosphate (R04378, EC 2.4.2.7). Catalysed by adenine phosphoribosyltransferase: AKN87_00165.
  Adenine => Hypoxanthine. Adenine + H2O <=> Hypoxanthine + Ammonia (R01244, EC 3.5.4.2). Catalysed by adenine deaminase: AKN87_08460.
  Hypoxanthine => IMP. IMP + Diphosphate <=> Hypoxanthine + 5-Phospho-alpha-D-ribose 1-diphosphate (R01132, EC 2.4.2.8). Catalysed by hypoxanthine phosphoribosyltransferase: AKN87_05730.
  dAMP <=> dADP. ATP + dAMP <=> ADP + dADP (R01547, EC 2.7.4.3). Catalysed by adenylate kinase: AKN87_00750.
  dAMP <=> Deoxyadenosine. dAMP + H2O <=> Deoxyadenosine + Orthophosphate (R02088, EC 3.1.3.5). Catalysed by 5'-nucleotidase: AKN87_02820; 5'/3'-nucleotidase: AKN87_02915.
  Deoxyadenosine => Deoxyinosine. Deoxyadenosine + H2O <=> Deoxyinosine + Ammonia (R02556, EC 3.5.4.4). Catalysed by adenosine deaminase: AKN87_07445.
  AMP <=> Adenine. AMP + Diphosphate <=> Adenine + 5-Phospho-alpha-D-ribose 1-diphosphate (R00190, EC 2.4.2.7). Catalysed by adenine phosphoribosyltransferase: AKN87_00165.
  Adenosine <=> Adenine. Adenosine + Orthophosphate <=> Adenine + alpha-D-Ribose 1-phosphate (R01561, EC 2.4.2.1). Catalysed by purine-nucleoside/S-methyl-5'-thioadenosine phosphorylase / adenosine deaminase: AKN87_06805.
  Xanthine => Xanthosine 5'-phosphate. Xanthosine 5'-phosphate + Diphosphate <=> Xanthine + 5-Phospho-alpha-D-ribose 1-diphosphate (R02142, EC 2.4.2.8). Catalysed by hypoxanthine phosphoribosyltransferase: AKN87_05730.
  Xanthosine 5'-phosphate => Xanthosine. Xanthosine 5'-phosphate + H2O <=> Xanthosine + Orthophosphate (R02719, EC 3.1.3.5). Catalysed by 5'-nucleotidase: AKN87_02820; 5'/3'-nucleotidase: AKN87_02915.
  P1,P4-Bis(5'-adenosyl)tetraphosphate => ADP. P1,P4-Bis(5'-adenosyl)tetraphosphate + H2O <=> 2 ADP (R00125, EC 3.6.1.41). Catalysed by bis(5'-nucleosyl)-tetraphosphatase (symmetrical): AKN87_01175.
  ATP => AMP. ATP + H2O <=> AMP + Diphosphate (R00087, EC 3.6.1.9). Catalysed by nucleoside triphosphate diphosphatase: AKN87_10790.
  3',5'-Cyclic AMP => AMP. 3',5'-Cyclic AMP + H2O <=> AMP (R00191, EC 3.1.4.53). Catalysed by 3',5'-cyclic-AMP phosphodiesterase: AKN87_06800.
  Guanine => GMP. GMP + Diphosphate <=> Guanine + 5-Phospho-alpha-D-ribose 1-diphosphate (R01229, EC 2.4.2.8). Catalysed by hypoxanthine phosphoribosyltransferase: AKN87_05730.
  dGTP => dGMP. dGTP + H2O <=> dGMP + Diphosphate (R01855, EC 3.6.1.-). Catalysed by XTP/dITP diphosphohydrolase: AKN87_07440, AKN87_09515.
  dGMP <=> Deoxyguanosine. dGMP + H2O <=> Deoxyguanosine + Orthophosphate (R01968, EC 3.1.3.5). Catalysed by 5'-nucleotidase: AKN87_02820; 5'/3'-nucleotidase: AKN87_02915.
  dGMP <=> dGDP. ATP + dGMP <=> ADP + dGDP (R02090, EC 2.7.4.8). Catalysed by guanylate kinase: AKN87_08980.
  N6-Succino-2-amino-2'-deoxyadenylate => dZMP. N6-Succino-2-amino-2'-deoxyadenylate <=> dZMP + Fumarate (R12851, EC 4.3.2.2). Catalysed by adenylosuccinate lyase: AKN87_05245.
  dZMP => dZDP. dZMP + ATP <=> dZDP + ADP (R12852, EC 2.7.4.8). Catalysed by guanylate kinase: AKN87_08980.
  dZDP => dZTP. dZDP + ATP <=> dZTP + ADP (R12853, EC 2.7.4.6). Catalysed by nucleoside-diphosphate kinase: AKN87_11740.
  dGTP => Deoxyguanosine. dGTP + H2O <=> Deoxyguanosine + Triphosphate (R01856, EC 3.1.5.1). Catalysed by dGTPase: AKN87_02805.
  GTP => GMP. GTP + H2O <=> GMP + Diphosphate (R00426, EC 3.6.1.9). Catalysed by nucleoside triphosphate diphosphatase: AKN87_10790.
  GTP => Guanosine 3'-diphosphate 5'-triphosphate. ATP + GTP <=> AMP + Guanosine 3'-diphosphate 5'-triphosphate (R00429, EC 2.7.6.5). Catalysed by GTP pyrophosphokinase: relA (AKN87_10785); GTP diphosphokinase / guanosine-3',5'-bis(diphosphate) 3'-diphosphatase: AKN87_08930.
  Guanosine 3'-diphosphate 5'-triphosphate <=> Guanosine 3',5'-bis(diphosphate). Guanosine 3'-diphosphate 5'-triphosphate + H2O <=> Guanosine 3',5'-bis(diphosphate) + Orthophosphate (R03409, EC 3.6.1.11, 3.6.1.40). Catalysed by exopolyphosphatase / guanosine-5'-triphosphate,3'-diphosphate pyrophosphatase: AKN87_09030.
  Guanosine 3',5'-bis(diphosphate) <=> GDP. Guanosine 3',5'-bis(diphosphate) + H2O <=> GDP + Diphosphate (R00336, EC 3.1.7.2). Catalysed by GTP diphosphokinase / guanosine-3',5'-bis(diphosphate) 3'-diphosphatase: AKN87_08930.
  IDP <=> ITP. ATP + IDP <=> ADP + ITP (R00722, EC 2.7.4.6). Catalysed by nucleoside-diphosphate kinase: AKN87_11740.
  ITP => IMP. ITP + H2O <=> IMP + Diphosphate (R00720, EC 3.6.1.66). Catalysed by XTP/dITP diphosphohydrolase: AKN87_07440, AKN87_09515; nucleoside triphosphate diphosphatase: AKN87_10790.
  ADP-ribose => D-Ribose 5-phosphate. ADP-ribose + H2O <=> AMP + D-Ribose 5-phosphate (R01054, EC 3.6.1.13, 3.6.1.-). Catalysed by ADP-ribose diphosphatase: nudF (AKN87_06870); ADP compounds hydrolase: AKN87_09460.
  alpha-D-Ribose 1-phosphate <=> D-Ribose 5-phosphate (R01057, EC 5.4.2.2). Catalysed by phosphomannomutase / phosphoglucomutase: AKN87_07630.
  XTP => Xanthosine 5'-phosphate. XTP + H2O <=> Xanthosine 5'-phosphate + Diphosphate (R02720, EC 3.6.1.66). Catalysed by XTP/dITP diphosphohydrolase: AKN87_07440, AKN87_09515.
  dIDP <=> dITP. ATP + dIDP <=> ADP + dITP (R03530, EC 2.7.4.6). Catalysed by nucleoside-diphosphate kinase: AKN87_11740.
  dITP => 2'-Deoxyinosine 5'-phosphate. dITP + H2O <=> 2'-Deoxyinosine 5'-phosphate + Diphosphate (R03531, EC 3.6.1.66). Catalysed by XTP/dITP diphosphohydrolase: AKN87_07440, AKN87_09515.
  3'-AMP => Adenosine. 3'-AMP + H2O <=> Adenosine + Orthophosphate (R01562, EC 3.1.3.6). Catalysed by 5'/3'-nucleotidase: AKN87_02915.
  Guanosine 3'-phosphate => Guanosine. Guanosine 3'-phosphate + H2O <=> Guanosine + Orthophosphate (R02148, EC 3.1.3.6). Catalysed by 5'/3'-nucleotidase: AKN87_02915.
  Sulfate => Adenylyl sulfate. ATP + Sulfate <=> Diphosphate + Adenylyl sulfate (R00529, EC 2.7.7.4). Catalysed by sulfate adenylyltransferase subunit 1: AKN87_09245; sulfate adenylyltransferase subunit 2: AKN87_09250.

Modules complete in this genome:
  De novo purine biosynthesis, PRPP + glutamine => IMP (M00048)
  Adenine ribonucleotide biosynthesis, IMP => ADP,ATP (M00049)
  Guanine ribonucleotide biosynthesis, IMP => GDP,GTP (M00050)
  Deoxyribonucleotide biosynthesis, ADP/GDP/CDP/UDP => dATP/dGTP/dCTP/dUTP (M00053)
  PRPP biosynthesis, ribose-5P => PRPP (M00005)
